AMP biosynthesis via de novo pathway in Caballeronia glebae

Class: Purine metabolism. Proteins placed by automatic annotation (unreviewed entries).

Sub-pathway: AMP from IMP
Step 1 of 2: adenylosuccinate synthase (EC 6.3.4.4). Genes: purA (AWB82_06593, A0A158DDH5)
  IMP + L-aspartate + GTP = N(6)-(1,2-dicarboxyethyl)-AMP + GDP + phosphate + 2 H(+) [RHEA:15753]
Step 2 of 2: adenylosuccinate lyase (EC 4.3.2.2). Genes: AWB82_02345 (A0A158AHC3)
  N(6)-(1,2-dicarboxyethyl)-AMP = fumarate + AMP [RHEA:16853]
  (2S)-2-[5-amino-1-(5-phospho-beta-D-ribosyl)imidazole-4-carboxamido]succinate = 5-amino-1-(5-phospho-beta-D-ribosyl)imidazole-4-carboxamide + fumarate [RHEA:23920]
